Pathway: Propanoate metabolism - Candidatus Thiocaldithrix dubininis
KEGG pathway tdu00640
Organism: Candidatus Thiocaldithrix dubininis (Prokaryotes > Bacteria > other Gammaproteobacteria > Thiocaldithrix)
Derived from the reference map by orthology, which does not show that the pathway is active here.
Class: Metabolism > Carbohydrate metabolism

## Methylcitrate cycle (module M00982, complete in this genome)
(1) Oxaloacetate + Propanoyl-CoA <=> 2-Methylcitrate. 2-Methylcitrate + CoA <=> Propanoyl-CoA + Oxaloacetate + H2O (R00931, EC 2.3.3.5). Catalysed by 2-methylcitrate synthase: prpC (QJT80_03430).
(2) 2-Methylcitrate => 2-Methyl-trans-aconitate. 2-Methylcitrate <=> 2-Methyl-trans-aconitate + H2O (R11263, EC 4.2.1.117). Catalysed by 2-methylcitrate dehydratase (2-methyl-trans-aconitate forming): acnD (QJT80_03435).
(3) 2-Methyl-trans-aconitate <=> (Z)-But-2-ene-1,2,3-tricarboxylate (R11264, EC 5.3.3.-). Catalysed by 2-methylaconitate isomerase: prpF (QJT80_03440).
(4) (Z)-But-2-ene-1,2,3-tricarboxylate <=> (2S,3R)-3-Hydroxybutane-1,2,3-tricarboxylate. (2S,3R)-3-Hydroxybutane-1,2,3-tricarboxylate <=> (Z)-But-2-ene-1,2,3-tricarboxylate + H2O (R04425, EC 4.2.1.99). Catalysed by aconitate hydratase 2 / 2-methylisocitrate dehydratase: acnB (QJT80_06070).
(5) (2S,3R)-3-Hydroxybutane-1,2,3-tricarboxylate <=> Succinate. (2S,3R)-3-Hydroxybutane-1,2,3-tricarboxylate <=> Pyruvate + Succinate (R00409, EC 4.1.3.30). Catalysed by isocitrate/methylisocitrate lyase: aceA (QJT80_09705); methylisocitrate lyase: prpB (QJT80_03425).
(6) Succinate => Fumarate. Quinone + Succinate <=> Hydroquinone + Fumarate (R02164, EC 1.3.5.1). Catalysed by succinate dehydrogenase flavoprotein subunit: sdhA (QJT80_05775); succinate dehydrogenase iron-sulfur subunit: QJT80_05770; succinate dehydrogenase cytochrome b subunit: sdhC (QJT80_05785); succinate dehydrogenase membrane anchor subunit: sdhD (QJT80_05780), sdhD (QJT80_05865).
(7) Fumarate => (S)-Malate. (S)-Malate <=> Fumarate + H2O (R01082, EC 4.2.1.2). Catalysed by fumarate hydratase, class I: QJT80_10855.
(8) (S)-Malate => Oxaloacetate. (S)-Malate + Quinone <=> Oxaloacetate + Hydroquinone (R00361, EC 1.1.5.4). Catalysed by malate dehydrogenase (quinone): mqo (QJT80_09700).

## Further reactions
  Propanoyl-CoA <=> Propionyladenylate. Propionyladenylate + CoA <=> AMP + Propanoyl-CoA (R00926, EC 6.2.1.1, 6.2.1.17). Catalysed by acetyl-CoA synthetase: acs (QJT80_12705); propionyl-CoA synthetase: QJT80_03445.
  Propionyladenylate <=> Propanoate. ATP + Propanoate <=> Diphosphate + Propionyladenylate (R01354, EC 6.2.1.1, 6.2.1.17). Catalysed by acetyl-CoA synthetase: acs; propionyl-CoA synthetase: QJT80_03445.
  Propanoyl phosphate <=> Propanoyl-CoA. Propanoyl-CoA + Orthophosphate <=> Propanoyl phosphate + CoA (R00921, EC 2.3.1.8). Catalysed by phosphate acetyltransferase: pta (QJT80_08710).
  Enzyme N6-(dihydrolipoyl)lysine => Enzyme N6-(lipoyl)lysine. Enzyme N6-(dihydrolipoyl)lysine + NAD+ <=> Enzyme N6-(lipoyl)lysine + NADH + H+ (R07618, EC 1.8.1.4). Catalysed by dihydrolipoyl dehydrogenase: lpdA (QJT80_06050), lpdA (QJT80_10910).
  Propanoate <=> Propanoyl phosphate. ATP + Propanoate <=> ADP + Propanoyl phosphate (R01353, EC 2.7.2.1). Catalysed by acetate kinase: QJT80_08705.
  Propenoyl-CoA => Propanoyl-CoA. Propanoyl-CoA + NADP+ <=> Propenoyl-CoA + NADPH + H+ (R00919, EC 1.3.1.-). Catalysed by acrylyl-CoA reductase (NADPH): QJT80_14105.
  Acetyl-CoA => Malonyl-CoA. ATP + Acetyl-CoA + HCO3- <=> ADP + Orthophosphate + Malonyl-CoA (R00742, EC 6.4.1.2). Catalysed by acetyl-CoA carboxylase, biotin carboxylase subunit: accC (QJT80_11365); acetyl-CoA carboxylase carboxyl transferase subunit alpha: QJT80_05705; acetyl-CoA carboxylase carboxyl transferase subunit beta: accD (QJT80_03095); acetyl-CoA carboxylase biotin carboxyl carrier protein: accB (QJT80_11360).
  Succinate <=> Succinyl-CoA. ATP + Succinate + CoA <=> ADP + Orthophosphate + Succinyl-CoA (R00405, EC 6.2.1.5). Catalysed by succinyl-CoA synthetase alpha subunit: sucD (QJT80_06060); succinyl-CoA synthetase beta subunit: sucC (QJT80_06055).
  Glycerone phosphate => Methylglyoxal. Glycerone phosphate <=> Methylglyoxal + Orthophosphate (R01016, EC 4.2.3.3). Catalysed by methylglyoxal synthase: QJT80_13070.

## Modules complete in this genome
  Methylcitrate cycle (M00982)
